One subsystem of 485880.11 (emmamglass/ProbioticsAndWomensHealth), a genome-scale metabolic model of Pseudomonas kurunegalensis: 8 reactions and 11 genes.
The model file names no subsystems; reactions are grouped by the subsystem or pathway that their identifiers have in BiGG, VMH, KEGG or MetaCyc, so a group may be only a fragment of its pathway.
Identifiers like ppg:PputGB1_2919 are KEGG genes, often of other species, which seem to stand in for this genome's matching genes.

reaction | equation | compartment | EC | gene rule | PMID
Undecaprenyl-diphosphate phosphohydrolase | Bactoprenyl diphosphate + H2O -> Undecaprenylphosphate + Phosphate + 2 H+ | cytosol | 3.6.1.27 | ppg:PputGB1_2919 or tmai:FVE67_06405 or sdj:NCTC13534_03031 or psed:DM292_00360 | -
Udpmurac(Oyl-L-Ala-D-Gamma-Glu-L-Lys-D-Ala-D-Ala):Undecaprenyl-Phosphate Phospho-N-Acetylmuramoyl-Pentapeptide-Transferase | UDPMurAc(oyl-L-Ala-D-gamma-Glu-L-Lys-D-Ala-D-Ala) + Undecaprenylphosphate <-> MurAc(oyl-L-Ala-D-gamma-Glu-L-Lys-D-Ala-D-Ala)-diphospho- undecaprenol + UMP | cytosol | 2.7.8.13 | pput:L483_26995 | -
Udp-N-Acetylmuramoyl-L-Alanyl-Gamma-D-Glutamyl-Meso-2,6-Diaminopimeloyl-D-Alanyl-D-Alanine:Undecaprenyl-Phosphate Phospho-N-Acetylmuramoyl-Pentapeptide-Transferase | Undecaprenylphosphate + UDP-N-acetylmuramoyl-L-alanyl-D-glutamyl-6-carboxy-L-lysyl-D-alanyl- D-alanine <-> UMP + Undecaprenyl-diphospho-N-acetylmuramoyl-L-alanyl-D-glutamyl-meso-2-6-diaminopimeloyl-D-alanyl-D-alanine | cytosol | 2.7.8.13 | pput:L483_26995 | -
Udp-N-Acetyl-D-Glucosamine:Undecaprenyl-Diphospho-N-Acetylmuramoyl-L-Alanyl-Gamma-D-Glutamyl-Meso-2,6-Diaminopimeloyl-D-Alanyl-D-Alanine 4-Beta-N-Acetylglucosaminlytransferase | Undecaprenyl-diphospho-N-acetylmuramoyl-L-alanyl-D-glutamyl-meso-2-6-diaminopimeloyl-D-alanyl-D-alanine + UDP-N-acetylglucosamine <-> Undecaprenyl-diphospho-N-acetylmuramoyl--N-acetylglucosamine-L-ala-D-glu-meso-2-6-diaminopimeloyl-D-ala-D-ala + UDP | cytosol | 2.4.1.227 | lxy:O159_16300 or ppun:PP4_08470 | -
Udp-N-Acetyl-D-Glucosamine:N-Acetyl-Alpha-D-Muramyl(Oyl-L-Ala-Gamma-D-Glu-L-Lys-D-Ala-D-Ala)-Diphosphoundecaprenol 4-Beta-N-Acetylglucosaminlytransferase | MurAc(oyl-L-Ala-D-gamma-Glu-L-Lys-D-Ala-D-Ala)-diphospho- undecaprenol + UDP-N-acetylglucosamine <-> Undecaprenyl-diphospho-N-acetylmuramoyl-(N-acetylglucosamine)-L-alanyl-gamma-D-glutamyl-L-lysyl-D-alanyl-D-alanine + UDP | cytosol | 2.4.1.227 | lxy:O159_16300 or ppun:PP4_08470 | -
Udp-N-Acetylmuramoyl-L-Alanyl-D-Glutamyl-L-Lysine:Alanyl-D-Alanine Ligase (Adp-Forming) | UDP-N-acetylmuramoyl-L-alanyl-D-glutamyl-L-lysine + ATP + Ala-Ala <-> UDP-N-acetylmuramoyl-L-alanyl-D-glutamyl-L-lysyl-D-alanyl-D-alanine + ADP + Phosphate + H+ | cytosol | 6.3.2.10 | net:Neut_0908 or halk:CUU95_12670 or hmo:HM1_1592 or ppun:PP4_08430 | -
UDP-N-acetylmuramoyl-L-alanyl-D-glutamate:L-lysine ligase | ATP + L-Lysine + UDP-N-acetylmuramoyl-L-alanyl-D-glutamate -> UDP-N-acetylmuramoyl-L-alanyl-gamma-D-glutamyl-L-lysine + ADP + Phosphate + H+ | cytosol | 6.3.2.7 | - | -
UDP-N-acetylmuramoyl-L-alanyl-D-glutamyl-L-lysine:alanyl-D-alanine | UDP-N-acetylmuramoyl-L-alanyl-gamma-D-glutamyl-L-lysine + ATP + Ala-Ala -> UDPMurAc(oyl-L-Ala-D-gamma-Glu-L-Lys-D-Ala-D-Ala) + ADP + Phosphate + H+ | cytosol | 6.3.2.10 | - | -

Subsystem: Peptidoglycan biosynthesis